Pentose and glucuronate interconversion in Yersinia canariae

Class: Carbohydrate metabolism. Proteins placed by automatic annotation (unreviewed entries).

Member: glucuronate isomerase (EC 5.3.1.12). Genes: uxaC (F0T03_19145, A0A857F538)
  D-glucuronate = D-fructuronate [RHEA:13049]
  aldehydo-D-galacturonate = keto-D-tagaturonate [RHEA:27702]
Member: tagaturonate reductase (EC 1.1.1.58). Genes: uxaB (F0T03_19140, A0A857F4D8)
  D-altronate + NAD(+) = keto-D-tagaturonate + NADH + H(+) [RHEA:17813]
Member: mannonate dehydratase (EC 4.2.1.8). Genes: uxuA (F0T03_08090, A0A857EZF7)
  D-mannonate = 2-dehydro-3-deoxy-D-gluconate + H2O [RHEA:20097]
